pyrimidine ribonucleosides salvage II

Organism: Brassica oleracea var. capitata
Source: Boleracea_capitataCyc enzyme list, placed on PMN pathways by enzyme name (computationally predicted pathway/genome database)

Identifier: PWY-6556
Pathway class: Pyrimidine Nucleotide Salvage; Pyrimidine Ribonucleoside Degradation
Part of: superpathway of pyrimidine ribonucleosides salvage
Evidence in the reference record: experimental

Summary (from the reference record of this pathway):
In plants, the pyrimidine nucleoside cytidine is first deaminated by cytidine deaminase to uridine [PMID 10024464, 10469156]. Uridine, also a pyrimidine nucleoside, is hydrolyzed by uridine nucleosidase to free the pyrimidine base uracil by removal of the sugar ribose group [PMID 19293370]. Both uracil and uridine can be scavenged to pyrimidine nucleotide via a salvage pathway. Alternatively, uracil can be further degraded to beta-alanine by releasing NH3 and CO2 in a three step reductive pathway (uracil degradation II (reductive)). Beta-alanine is a precursor of pentothenate and coenzyme A. In contrast, in E. coli and mammals, uridine is converted by uridine phosphorylase to the free uracil base and a phosphorylated ribose (pyrimidine ribonucleosides degradation I).

Reactions in order:
1. H+ + H2O + cytidine => uridine + ammonium (EC 3.5.4.5; CYTIDEAM2-RXN)
   enzyme: cytidine deaminase, encoded by Bol033599, Bol033602, Bol033596, Bol033603, Bol007870, Bol022737, Bol020924
2. uridine + H2O => D-ribofuranose + uracil (EC 3.2.2.3; URIDINE-NUCLEOSIDASE-RXN)
   enzyme: uridine nucleosidase, encoded by Bol027046, Bol011724, Bol033355, Bol039749, Bol031844

Genes (12): Bol033599, Bol033602, Bol033596, Bol033603, Bol007870, Bol022737, Bol020924, Bol027046, Bol011724, Bol033355, Bol039749, Bol031844
